Organism: Spirosoma taeanense. Proteins placed by automatic annotation (unreviewed entries).

Member: tRNA-guanosine(34) preQ1 transglycosylase (EC 2.4.2.29). Genes: tgt (HNV11_18250, A0A6M5YCZ0)
  7-aminomethyl-7-carbaguanine + guanosine(34) in tRNA = 7-aminomethyl-7-carbaguanosine(34) in tRNA + guanine [RHEA:24104]
Member: S-adenosylmethionine:tRNA ribosyltransferase-isomerase (EC 2.4.99.17). Genes: queA (HNV11_16910, A0A6M5YCB9), queA (HNV11_17075, A0A6M5YCE8)
  7-aminomethyl-7-carbaguanosine(34) in tRNA + S-adenosyl-L-methionine = epoxyqueuosine(34) in tRNA + adenine + L-methionine + 2 H(+) [RHEA:32155]
Member: epoxyqueuosine reductase (EC 1.17.99.6). Genes: queG (HNV11_14220, A0A6M5YC37)
  epoxyqueuosine(34) in tRNA + AH2 = queuosine(34) in tRNA + A + H2O [RHEA:32159]

Pathway: tRNA-queuosine biosynthesis (trna modification) in Spirosoma taeanense.
